L-alanine degradation via dehydrogenase pathway in Carnobacterium alterfunditum

Class: Amino-acid degradation. Proteins placed by automatic annotation (unreviewed entries).

Sub-pathway: NH(3) and pyruvate from L-alanine
Step 1 of 1: alanine dehydrogenase (EC 1.4.1.1). Genes: SAMN05878443_0791 (A0A1N6FS93)
  L-alanine + NAD(+) + H2O = pyruvate + NH4(+) + NADH + H(+) [RHEA:18405]
